Pathway: Starch and sucrose metabolism - Sphingopyxis granuli
KEGG pathway sgi00500
Organism: Sphingopyxis granuli (Prokaryotes > Bacteria > Alphaproteobacteria > Sphingopyxis)
The steps and any description are KEGG's general ones. This genome's genes are matched to them by orthology.
Class: Metabolism > Carbohydrate metabolism

Reactions:
  D-Glucose 1-phosphate => UDP-glucose. UTP + D-Glucose 1-phosphate <=> Diphosphate + UDP-glucose (R00289, EC 2.7.7.9). Catalysed by UTP--glucose-1-phosphate uridylyltransferase: galU (SGRAN_0906).
  D-Glucose => D-Glucose 6-phosphate. ATP + D-Glucose <=> ADP + D-Glucose 6-phosphate (R00299, EC 2.7.1.2). Catalysed by glucokinase: glk (SGRAN_1894).
  D-Glucose 6-phosphate <=> D-Fructose 6-phosphate (R00771, EC 5.3.1.9). Catalysed by glucose-6-phosphate isomerase: pgi (SGRAN_1998).
  Cellobiose => D-Glucose. Cellobiose + H2O <=> 2 D-Glucose (R00306, EC 3.2.1.21). Catalysed by beta-glucosidase: cbg-1 (SGRAN_1635); beta-glucosidase: SGRAN_4012.
  Cellodextrin => Cellobiose + D-Glucose. Cellodextrin + (n-2) H2O <=> (n-2) D-Glucose + Cellobiose (R02887, EC 3.2.1.21). Catalysed by beta-glucosidase: cbg-1; beta-glucosidase: SGRAN_4012.
  beta-D-Glucoside => D-Glucose. beta-D-Glucoside + H2O <=> D-Glucose + ROH (R03527, EC 3.2.1.21). Catalysed by beta-glucosidase: cbg-1; beta-glucosidase: SGRAN_4012.
